# Lysosome - Chryseobacterium taklimakanense
KEGG pathway ctak04142
Organism: Chryseobacterium taklimakanense (Prokaryotes > Bacteria > Bacteroidota > Chryseobacterium)
Genes are placed on KEGG's reference pathway by orthology. The organism may not use every step.
Class: Cellular Processes > Transport and catabolism

## Genes
* 4412677_00026: gliding motility-associated lipoprotein GldJ [K13444; EC 1.8.3.7]
* 4412677_00336: Calcineurin-like phosphoesterase [K14379; EC 3.1.3.2]
